D-Amino acid metabolism - Thermococcus paralvinellae
KEGG pathway ths00470
Organism: Thermococcus paralvinellae (Prokaryotes > Archaea > Methanobacteriota > Thermococcus)
Derived from the reference map by orthology, which does not show that the pathway is active here.
Class: Metabolism > Metabolism of other amino acids

## Reactions
L-Aspartate <=> D-Aspartate (R00491, EC 5.1.1.13). Catalysed by aspartate racemase: TES1_0399.
L-Proline <=> D-Proline (R01255, EC 5.1.1.4). Catalysed by proline racemase: TES1_1056.

## Compounds on the reference map, across all species
Pyruvate; L-Glutamate; 2-Oxoglutarate; Oxaloacetate; Glycine; L-Alanine; L-Lysine; L-Aspartate; L-Arginine; L-Glutamine; L-Serine; L-Methionine; L-Ornithine; L-Phenylalanine; Acetaldehyde; L-Cysteine; D-Alanine; Putrescine; L-Histidine; L-Proline; Phenylpyruvate; L-Threonine; D-Glutamate; D-Aspartate; 5-Aminopentanoate; 2,5-Dioxopentanoate; D-Ornithine; N-Acetyl-L-glutamate; LL-2,6-Diaminoheptanedioate; meso-2,6-Diaminoheptanedioate; UDP-N-acetylmuramoyl-L-alanyl-D-glutamate; D-Lysine; D-Serine; D-Proline; D-Arginine; D-Cysteine; D-Glutamine; D-Threonine; D-Methionine; D-Alanyl-D-alanine; 5-Amino-2-oxopentanoic acid; Hydroxyproline; 4-Methylthio-2-oxobutanoic acid; Bacitracin; Cadaverine; D-Lombricine; 5-Oxo-D-proline; D-Phenylalanine; N-Phospho-D-lombricine; 6-Amino-2-oxohexanoate; 2-Amino-4-oxopentanoic acid; cis-4-Hydroxy-D-proline; 1-Pyrroline-2-carboxylate; 5-Guanidino-2-oxopentanoate; 5-D-Glutamyl-D-glutamyl-peptide; (2R,4S)-2,4-Diaminopentanoate; O-D-Alanyl-poly(ribitol phosphate); 1-Pyrroline-4-hydroxy-2-carboxylate; D-Alanyl-alanyl-poly(glycerolphosphate); (2R,5S)-2,5-Diaminohexanoate; N-Acetyl-D-phenylalanine; 2-Amino-5-oxohexanoate; Linatine; 2-Oxo-4-hydroxy-5-aminovalerate; Pyrrole-2-carboxylate; D-Histidine; Staphylopine; (2S)-2-Amino-4-{[(1R)-1-carboxy-2-(1H-imidazol-4-yl)ethyl]amino}butanoate; N-Acetyl-D-glutamate

## Related pathways
Glycolysis / Gluconeogenesis; Citrate cycle (TCA cycle); Alanine, aspartate and glutamate metabolism; Glycine, serine and threonine metabolism; Cysteine and methionine metabolism; Lysine biosynthesis; Arginine and proline metabolism; Histidine metabolism; Phenylalanine metabolism; Pyruvate metabolism
